# transport > misc;transport > p- and v-ATPases;RNA > regulation of transcription

Organism: Chlamydomonas reinhardtii
Source: MapMan bin assignment (MapMan 3, JGI v5.5)

transport > misc;transport > p- and v-ATPases;RNA > regulation of transcription > bZIP transcription factor family (4):
- CHLRE_07g316992v5 (uncharacterized protein)
- CHLRE_12g536000v5 (uncharacterized protein)
- CHLRE_12g536050v5 (uncharacterized protein)
- CHLRE_16g656500v5 (uncharacterized protein)

Parent bin: transport > misc;transport > p- and v-ATPases;RNA
Child terms with annotated genes: transport > misc;transport > p- and v-ATPases;RNA > regulation of transcription > bZIP transcription factor family (4)
